L-serine biosynthesis in Terrapene triunguis

Class: Amino-acid biosynthesis. Proteins placed by automatic annotation (unreviewed entries).

Sub-pathway: L-serine from 3-phospho-D-glycerate
Step 1 of 3: phosphoglycerate dehydrogenase (EC 1.1.1.95). Genes: LOC112107392 (A0A674IIN9), LOC113407239 (A0A674K7N9)
  (2R)-3-phosphoglycerate + NAD(+) = 3-phosphooxypyruvate + NADH + H(+) [RHEA:12641]
Step 2 of 3: phosphoserine transaminase (EC 2.6.1.52). Genes: PSAT1 (A0A674K6J4)
  O-phospho-L-serine + 2-oxoglutarate = 3-phosphooxypyruvate + L-glutamate [RHEA:14329]
Step 3 of 3: phosphoserine phosphatase (EC 3.1.3.3). Genes: PSPH (A0A674JQ39)
  O-phospho-L-serine + H2O = L-serine + phosphate [RHEA:21208]
  O-phospho-D-serine + H2O = D-serine + phosphate [RHEA:24873]
